Glycerolipid metabolism in Alistipes montrealensis
Subsystem of 2834113.3 (emmamglass/ProbioticsAndWomensHealth), a genome-scale metabolic model of Alistipes montrealensis. It holds 7 reactions and 15 genes.
The model file names no subsystems; reactions are grouped by the subsystem or pathway that their identifiers have in BiGG, VMH, KEGG or MetaCyc, so a group may be only a fragment of its pathway.
The model names genes by KEGG entries, such as ash:AL1_15850. These are probably homologs, not this organism's own genes.

1. Digalactosyl-diacylglycerol galactohydrolase, EC 3.2.1.22
   2,3-Di-O-acyl-1-O-(6-O-alpha-D-galactosyl-beta-D-galactosyl)-D- glycerol + H2O ⇌ MGDG + alpha-D-Galactose  (cytosol)
   Genes: ash:AL1_15850 or ash:AL1_25580 or ada:A5CPEGH6_11100 or ash:AL1_16560 or acou:A5CBH24_02150

2. Acyl-Coa:1,2-Diacyl-Sn-Glycerol O-Acyltransferase, EC 2.3.1.20
   Triglyceride + CoA ⇌ Acyl-CoA + 1,2-Diacyl-sn-glycerol  (cytosol)
   Genes: scx:AS200_39305

3. ATP:1,2-diacylglycerol 3-phosphotransferase, EC 2.7.1.107
   1,2-Diacyl-sn-glycerol + ATP ⇌ 1,2-diacyl-sn-glycerol 3-phosphate + ADP + H+  (cytosol)
   Genes: aok:A3BBH6_15180 or ten:LPB136_10745

4. UDPglucose:1,2-diacylglycerol 3-D-glucosyltransferase, EC 2.4.1.157, 2.4.1.336
   UDP-glucose + 1,2-Diacyl-sn-glycerol ⇌ Glcbeta1->3acyl2Gro + UDP  (cytosol)
   Genes: dsl:Dacsa_1552 or sli:Slin_3861 or tnr:Thena_0183

5. Phosphatidylglycerol:Membrane-Derived-Oligosaccharide-D-Glucose Glycerophosphotransferase, EC 2.7.8.20
   Diglucosyl-diacylglycerol + Phosphatidylglycerol ⇌ Glycerophosphoglycoglycerolipid + 1,2-Diacyl-sn-glycerol  (cytosol)
   Genes: hhd:HBHAL_4953 or cohn:KCTCHS21_57100

6. ATP:glycerol 3-phosphotransferase, EC 2.7.1.30
   ATP + Glycerol ⇌ Glycerol-3-phosphate + ADP + H+  (cytosol)
   Genes: aok:A3BBH6_28130

7. D-Glyceraldehyde:Nad+ Oxidoreductase, EC 1.2.1.3
   H2O + NAD + D-Glyceraldehyde → NADH + 2 H+ + Glycerate  (cytosol)
   Genes: ash:AL1_16690